Purine salvage in Methylotuvimicrobium alcaliphilum 20Z

Genome GCF_000968535.2 (Gammaproteobacteria); 4 of 5 orthologous groups present.

- XapA, Purine nucleoside phosphorylase (COG0005; EC 2.4.2.1): MEALZ_RS17240 (WP_046061663.1, 246 aa)
  (1) a purine D-ribonucleoside + phosphate = a purine nucleobase + alpha-D-ribose 1-phosphate. (2) a purine 2'-deoxy-D-ribonucleoside + phosphate = a purine nucleobase + 2-deoxy-alpha-D-ribose 1-phosphate
- Apt, Adenine/guanine phosphoribosyltransferases (COG0503; EC 2.4.2.7): MEALZ_RS15110 (WP_014149519.1, 171 aa)
  AMP + diphosphate = 5-phospho-alpha-D-ribose 1-diphosphate + adenine
- HptA, Hypoxanthine-guanine phosphoribosyltransferase (COG0634; EC 2.4.2.8): MEALZ_RS17235 (WP_174888160.1, 183 aa)
  IMP + diphosphate = hypoxanthine + 5-phospho-alpha-D-ribose 1-diphosphate
- Hpt1, Hypoxanthine phosphoribosyltransferase (COG2236; EC  2.4.2.8;EC 2.4.2.22): MEALZ_RS17885 (WP_014150061.1, 208 aa)
  IMP + diphosphate = hypoxanthine + 5-phospho-alpha-D-ribose 1-diphosphate; XMP + diphosphate = xanthine + 5-phospho-alpha-D-ribose 1-diphosphate
Not found in this genome: DeoD (COG0813)
